Organism: Trochodendron aralioides
Source: MapMan bin assignment (PLAZA 5.0)

Genes assigned to this bin (1):
- TAR374G1117

MapMan bin: Cytoskeleton organisation > microfilament network > actin polymerisation > Arp2/3 actin polymerization initiation complex > component ArpC5
Identifier: 20.2.2.1.7
Parent bin: Cytoskeleton organisation > microfilament network > actin polymerisation > Arp2/3 actin polymerization initiation complex
